Malonyl-CoA biosynthesis in Chondromyces crocatus

Class: Lipid metabolism. Proteins placed by automatic annotation (unreviewed entries).

Sub-pathway: malonyl-CoA from acetyl-CoA
Step 1 of 1: biotin carboxylase (EC 6.3.4.14). Genes: CMC5_051030 (A0A0K1EJ97)
  N(6)-biotinyl-L-lysyl-[protein] + hydrogencarbonate + ATP = N(6)-carboxybiotinyl-L-lysyl-[protein] + ADP + phosphate + H(+) [RHEA:13501]
Step 1 of 1: acetyl-CoA carboxytransferase (EC 2.1.3.15). Genes: accA (CMC5_009330, A0A0K1E803), accD (CMC5_029190, A0A0K1EDW6)
  N(6)-carboxybiotinyl-L-lysyl-[protein] + acetyl-CoA = N(6)-biotinyl-L-lysyl-[protein] + malonyl-CoA [RHEA:54728]
